A KEGG organism pathway
Organism: Flammeovirga yaeyamensis (Prokaryotes > Bacteria > Bacteroidota > Flammeovirga)
Projected from a reference pathway through KEGG orthologs, so not all of it need apply to this organism.

Reaction sequence 1
(1) L-Methionine => S-Adenosyl-L-methionine. Orthophosphate + Diphosphate + S-Adenosyl-L-methionine <=> ATP + L-Methionine + H2O (R00177, EC 2.5.1.6). Catalysed by S-adenosylmethionine synthetase: metK (KMW28_16005).
(2) S-Adenosyl-L-methionine => S-Adenosyl-L-homocysteine. S-Adenosyl-L-methionine + DNA cytosine <=> S-Adenosyl-L-homocysteine + 5-Methylcytosine in DNA (R04858, EC 2.1.1.37). Catalysed by DNA (cytosine-5)-methyltransferase 1: dcm (KMW28_05165), dcm (KMW28_12905), dcm (KMW28_12910).
(3) S-Adenosyl-L-homocysteine => L-Homocysteine. S-Adenosyl-L-homocysteine + H2O <=> Adenosine + L-Homocysteine (R00192, EC 3.13.2.1). Catalysed by adenosylhomocysteinase: ahcY (KMW28_20435).
(4) L-Serine + L-Homocysteine => L-Cystathionine. L-Serine + L-Homocysteine <=> L-Cystathionine + H2O (R01290, EC 4.2.1.22). Catalysed by cystathionine beta-synthase: KMW28_00265.

Reaction sequence 2
(1) L-Serine <=> O-Acetyl-L-serine. L-Serine + Acetyl-CoA <=> O-Acetyl-L-serine + CoA (R00586, EC 2.3.1.30). Catalysed by serine O-acetyltransferase: KMW28_06275.
(2) O-Acetyl-L-serine + Hydrogen sulfide => L-Cysteine. O-Acetyl-L-serine + Hydrogen sulfide <=> L-Cysteine + Acetate (R00897, EC 2.5.1.47). Catalysed by cysteine synthase: cysK (KMW28_20105).

Reaction sequence 3 (genes listed for only part of it)
(1) L-Aspartate => 4-Phospho-L-aspartate. ATP + L-Aspartate <=> ADP + 4-Phospho-L-aspartate (R00480, EC 2.7.2.4). Catalysed by aspartate kinase: KMW28_09710, KMW28_09810; bifunctional aspartokinase / homoserine dehydrogenase 1: thrA (KMW28_20175).
(2) 4-Phospho-L-aspartate => L-Aspartate 4-semialdehyde. L-Aspartate 4-semialdehyde + Orthophosphate + NADP+ <=> 4-Phospho-L-aspartate + NADPH + H+ (R02291, EC 1.2.1.11). Catalysed by aspartate-semialdehyde dehydrogenase: KMW28_03090.
(3) L-Aspartate 4-semialdehyde <=> L-Homoserine. L-Homoserine + NAD+ <=> L-Aspartate 4-semialdehyde + NADH + H+ (R01773, EC 1.1.1.3). Catalysed by bifunctional aspartokinase / homoserine dehydrogenase 1: thrA. Alternatively: L-Homoserine + NADP+ <=> L-Aspartate 4-semialdehyde + NADPH + H+ (R01775, EC 1.1.1.3). Catalysed by bifunctional aspartokinase / homoserine dehydrogenase 1: thrA.
(4) L-Homoserine <=> O-Succinyl-L-homoserine. Succinyl-CoA + L-Homoserine <=> CoA + O-Succinyl-L-homoserine (R01777, EC 2.3.1.46). Catalysed by homoserine O-acetyltransferase/O-succinyltransferase: metX (KMW28_07815).
(5) O-Succinyl-L-homoserine => L-Cystathionine. Reaction R03260. No gene is listed for this step.
(6) From the product of step 3: L-Homoserine => O-Phospho-L-homoserine. ATP + L-Homoserine <=> ADP + O-Phospho-L-homoserine (R01771, EC 2.7.1.39). Catalysed by homoserine kinase: KMW28_20170.
(7) O-Phospho-L-homoserine => L-Cystathionine. Reaction R13363. No gene is listed for this step.
(8) L-Cystathionine => L-Homocysteine. L-Cystathionine + H2O <=> L-Homocysteine + Ammonia + Pyruvate (R01286, EC 4.4.1.13). Catalysed by cysteine-S-conjugate beta-lyase: KMW28_19545; cysteine-S-conjugate beta-lyase: KMW28_13620.
(9) L-Homocysteine => L-Methionine. 5-Methyltetrahydrofolate + L-Homocysteine <=> Tetrahydrofolate + L-Methionine (R00946, EC 2.1.1.13). Catalysed by 5-methyltetrahydrofolate--homocysteine methyltransferase: metH (KMW28_12495). Alternatively: 5-Methyltetrahydropteroyltri-L-glutamate + L-Homocysteine <=> Tetrahydropteroyltri-L-glutamate + L-Methionine (R04405, EC 2.1.1.14). Catalysed by 5-methyltetrahydropteroyltriglutamate--homocysteine methyltransferase: metE (KMW28_04950).

Further reactions
- S-Adenosyl-L-methionine => S-Adenosylmethioninamine. S-Adenosyl-L-methionine + H+ <=> S-Adenosylmethioninamine + CO2 (R00178, EC 4.1.1.50). Catalysed by S-adenosylmethionine decarboxylase: speD (KMW28_13475).
- S-Adenosylmethioninamine => 5'-Methylthioadenosine. S-Adenosylmethioninamine + Putrescine <=> 5'-Methylthioadenosine + Spermidine (R01920, EC 2.5.1.16). Catalysed by spermidine synthase: KMW28_07325.
- 5'-Methylthioadenosine => S-Methyl-5-thio-D-ribose 1-phosphate. 5'-Methylthioadenosine + Orthophosphate <=> Adenine + S-Methyl-5-thio-D-ribose 1-phosphate (R01402, EC 2.4.2.28). Catalysed by purine-nucleoside/S-methyl-5'-thioadenosine phosphorylase / adenosine deaminase: pgeF (KMW28_06945).
- Methanethiol => L-Methionine. O-Acetyl-L-homoserine + Methanethiol <=> L-Methionine + Acetate (R00651, EC 2.5.1.49). Catalysed by O-acetylhomoserine (thiol)-lyase: KMW28_21130.
- L-Homocysteine => L-Methionine. S-Methyl-L-methionine + L-Homocysteine <=> 2 L-Methionine (R11063, EC 2.1.1.10). Catalysed by homocysteine S-methyltransferase: mmuM (KMW28_14135).
- L-Homoserine => O-Acetyl-L-homoserine. Acetyl-CoA + L-Homoserine <=> CoA + O-Acetyl-L-homoserine (R01776, EC 2.3.1.31). Catalysed by homoserine O-acetyltransferase/O-succinyltransferase: metX.
- O-Acetyl-L-homoserine => L-Homocysteine. O-Acetyl-L-homoserine + Hydrogen sulfide <=> L-Homocysteine + Acetate (R01287, EC 2.5.1.49). Catalysed by O-acetylhomoserine (thiol)-lyase: KMW28_21130.
- O-Acetyl-L-homoserine => L-Homocysteine. O-Acetyl-L-homoserine + Thiosulfate + Thioredoxin + H+ <=> L-Homocysteine + Sulfite + Thioredoxin disulfide + Acetate (R02026). Catalysed by O-acetylhomoserine (thiol)-lyase: KMW28_21130.
- 2-Oxobutanoate <=> (S)-2-Aminobutanoate. (S)-2-Aminobutanoate + 2-Oxoglutarate <=> 2-Oxobutanoate + L-Glutamate (R10991, EC 2.6.1.42). Catalysed by branched-chain amino acid aminotransferase: KMW28_06990, ilvE (KMW28_15790), KMW28_17760.
- (S)-2-Aminobutanoate => gamma-L-Glutamyl-L-2-aminobutyrate. ATP + L-Glutamate + (S)-2-Aminobutanoate <=> ADP + Orthophosphate + gamma-L-Glutamyl-L-2-aminobutyrate (R10993, EC 6.3.2.2). Catalysed by glutamate---cysteine ligase: gshAB (KMW28_26130).
- O-Succinyl-L-homoserine => L-Homocysteine. O-Succinyl-L-homoserine + Hydrogen sulfide <=> L-Homocysteine + Succinate (R01288, EC 2.5.1.-). Catalysed by O-succinylhomoserine sulfhydrylase: KMW28_15130.
- L-Cysteine <=> Pyruvate. L-Cysteine + H2O <=> Hydrogen sulfide + Pyruvate + Ammonia (R00782, EC 4.4.1.13). Catalysed by cysteine-S-conjugate beta-lyase: KMW28_19545; cysteine-S-conjugate beta-lyase: KMW28_13620.
- 3-Sulfino-L-alanine => 3-Sulfinylpyruvate. 3-Sulfino-L-alanine + 2-Oxoglutarate <=> 3-Sulfinylpyruvate + L-Glutamate (R02619, EC 2.6.1.1). Catalysed by aspartate aminotransferase: KMW28_18525.
- Mercaptopyruvate => Pyruvate. Mercaptopyruvate + Thioredoxin <=> Hydrogen sulfide + Pyruvate + Thioredoxin disulfide (R03105, EC 2.8.1.2). Catalysed by thiosulfate/3-mercaptopyruvate sulfurtransferase: KMW28_25935.
- L-Cysteine <=> Mercaptopyruvate. L-Cysteine + 2-Oxoglutarate <=> Mercaptopyruvate + Glutamate (R00896, EC 2.6.1.1). Catalysed by aspartate aminotransferase: KMW28_18525.
- L-Cysteate <=> 3-Sulfopyruvate. L-Cysteate + 2-Oxoglutarate <=> 3-Sulfopyruvate + L-Glutamate (R02433, EC 2.6.1.1). Catalysed by aspartate aminotransferase: KMW28_18525.
- L-Cystine => Thiocysteine. L-Cystine + H2O <=> Pyruvate + Ammonia + Thiocysteine (R02408, EC 4.4.1.13). Catalysed by cysteine-S-conjugate beta-lyase: KMW28_19545; cysteine-S-conjugate beta-lyase: KMW28_13620.
- L-Serine => Dehydroalanine. L-Serine <=> Dehydroalanine + H2O (R00590, EC 4.3.1.17). Catalysed by L-serine dehydratase: sdaAB (KMW28_10740), sdaAA (KMW28_18395).
- O-Phospho-L-serine <=> 3-Phosphonooxypyruvate. O-Phospho-L-serine + 2-Oxoglutarate <=> 3-Phosphonooxypyruvate + L-Glutamate (R04173, EC 2.6.1.52). Catalysed by phosphoserine aminotransferase: KMW28_08770.
- 3-Phosphonooxypyruvate <=> 3-Phospho-D-glycerate. 3-Phospho-D-glycerate + NAD+ <=> 3-Phosphonooxypyruvate + NADH + H+ (R01513, EC 1.1.1.95). Catalysed by D-3-phosphoglycerate dehydrogenase / 2-oxoglutarate reductase: KMW28_02900, serA (KMW28_07830).
- O-Phospho-L-serine => L-Cysteine. O-Phospho-L-serine + Hydrogen sulfide <=> L-Cysteine + Orthophosphate (R07274, EC 2.5.1.47). Catalysed by cysteine synthase: cysK.
- 1-Aminocyclopropane-1-carboxylate => 2-Oxobutanoate. 1-Aminocyclopropane-1-carboxylate + H2O <=> 2-Oxobutanoate + Ammonia (R00997, EC 3.5.99.7). Catalysed by 1-aminocyclopropane-1-carboxylate deaminase: KMW28_00700.
- O-Acetyl-L-serine => S-Sulfo-L-cysteine. O-Acetyl-L-serine + Thiosulfate <=> S-Sulfo-L-cysteine + Acetate (R03132, EC 2.5.1.144). Catalysed by S-sulfo-L-cysteine synthase (O-acetyl-L-serine-dependent): cysM (KMW28_09565).
- L-Methionine S-oxide => L-Methionine. L-Methionine + Thioredoxin disulfide + H2O <=> L-Methionine S-oxide + Thioredoxin (R02025, EC 1.8.4.14). Catalysed by L-methionine (R)-S-oxide reductase: KMW28_01640.
- (2R)-3-Sulfolactate <=> 3-Sulfopyruvate. (2R)-3-Sulfolactate + NAD+ <=> 3-Sulfopyruvate + NADH + H+ (R07136, EC 1.1.1.37). Catalysed by malate dehydrogenase: mdh (KMW28_10410).

Name of this pathway: Cysteine and methionine metabolism - Flammeovirga yaeyamensis
KEGG pathway fya00270
Class: Metabolism > Amino acid metabolism

Modules complete in this genome
- Cysteine biosynthesis, serine => cysteine (M00021)
- Methionine degradation (M00035)
